Organism: Arabidopsis thaliana
Source: MapMan bin assignment (MapMan store resource 532)

Component (1):
- AT3G13840 (GRAS family transcription factor)

Component (1):
- AT4G08250 (GRAS family transcription factor)

MapMan bin: External stimuli response > symbiont > common symbiotic signalling pathway (CSSP) > NSP1-NSP2 nodulation initiation complex
Identifier: 26.10.1.6
Parent bin: External stimuli response > symbiont > common symbiotic signalling pathway (CSSP)
Child terms with annotated genes: External stimuli response > symbiont > common symbiotic signalling pathway (CSSP) > NSP1-NSP2 nodulation initiation complex > component NSP1 (1); External stimuli response > symbiont > common symbiotic signalling pathway (CSSP) > NSP1-NSP2 nodulation initiation complex > component NSP2 (1)
